Organism: Panicum hallii
Source: MapMan bin assignment (PLAZA 5.0)

Genes assigned to this bin (1):
- Pahal.6G037200

MapMan bin: RNA processing > pre-mRNA splicing > U6-associated LSm accessory ribonucleoprotein complex > component LSm2
Identifier: 16.2.3.2
Parent bin: RNA processing > pre-mRNA splicing > U6-associated LSm accessory ribonucleoprotein complex
